Nutrient uptake > phosphorus assimilation > phosphate signalling > transcription factor (PHR1)
Quercus lobata, MapMan bin assignment (PLAZA 5.0)

Identifier: 25.3.1.1
Parent bin: Nutrient uptake > phosphorus assimilation > phosphate signalling

Genes assigned to this bin (2):
- LOC115959415 (protein PHOSPHATE STARVATION RESPONSE 1-like)
- LOC115981086 (protein PHR1-LIKE 1-like)
